Pantothenate and CoA biosynthesis - Mycolicibacter virginiensis
KEGG pathway mvm00770
Organism: Mycolicibacter virginiensis (Prokaryotes > Bacteria > Actinomycetota > Mycolicibacter)
The steps and any description are KEGG's general ones. This genome's genes are matched to them by orthology.
Class: Metabolism > Metabolism of cofactors and vitamins

Pantothenate biosynthesis, valine/L-aspartate => pantothenate (module M00119, complete in this genome):
1) L-Valine <=> 3-Methyl-2-oxobutanoic acid. L-Valine + 2-Oxoglutarate <=> 3-Methyl-2-oxobutanoic acid + L-Glutamate (R01214, EC 2.6.1.42). Catalysed by branched-chain amino acid aminotransferase: MJO54_09515.
2) 3-Methyl-2-oxobutanoic acid => 2-Dehydropantoate. 5,10-Methylenetetrahydrofolate + 3-Methyl-2-oxobutanoic acid + H2O <=> Tetrahydrofolate + 2-Dehydropantoate (R01226, EC 2.1.2.11). Catalysed by 3-methyl-2-oxobutanoate hydroxymethyltransferase: panB (MJO54_09420).
3) 2-Dehydropantoate <=> (R)-Pantoate. (R)-Pantoate + NADP+ <=> 2-Dehydropantoate + NADPH + H+ (R02472, EC 1.1.1.169). Catalysed by 2-dehydropantoate 2-reductase: MJO54_07725.
4) New starting compound: L-Aspartate => beta-Alanine. L-Aspartate <=> beta-Alanine + CO2 (R00489, EC 4.1.1.11). Catalysed by aspartate 1-decarboxylase: MJO54_21110.
5) (R)-Pantoate + beta-Alanine => Pantothenate. ATP + (R)-Pantoate + beta-Alanine <=> AMP + Diphosphate + Pantothenate (R02473, EC 6.3.2.1). Catalysed by pantoate--beta-alanine ligase: panC (MJO54_21115).

Coenzyme A biosynthesis, pantothenate => CoA (module M00120, complete in this genome):
1) Pantothenate => D-4'-Phosphopantothenate. ATP + Pantothenate <=> ADP + D-4'-Phosphopantothenate (R03018, EC 2.7.1.33). Catalysed by type I pantothenate kinase: coaA (MJO54_05955); type III pantothenate kinase: MJO54_21105.
2) D-4'-Phosphopantothenate => (R)-4'-Phosphopantothenoyl-L-cysteine. CTP + D-4'-Phosphopantothenate + L-Cysteine <=> CMP + Diphosphate + (R)-4'-Phosphopantothenoyl-L-cysteine (R04231, EC 6.3.2.5). Catalysed by phosphopantothenoylcysteine decarboxylase / phosphopantothenate---cysteine ligase: coaBC (MJO54_12860).
3) (R)-4'-Phosphopantothenoyl-L-cysteine => Pantetheine 4'-phosphate. (R)-4'-Phosphopantothenoyl-L-cysteine <=> Pantetheine 4'-phosphate + CO2 (R03269, EC 4.1.1.36). Catalysed by phosphopantothenoylcysteine decarboxylase / phosphopantothenate---cysteine ligase: coaBC.
4) Pantetheine 4'-phosphate <=> Dephospho-CoA. ATP + Pantetheine 4'-phosphate <=> Diphosphate + Dephospho-CoA (R03035, EC 2.7.7.3). Catalysed by pantetheine-phosphate adenylyltransferase: coaD (MJO54_15220).
5) Dephospho-CoA => CoA. ATP + Dephospho-CoA <=> ADP + CoA (R00130, EC 2.7.1.24). Catalysed by dephospho-CoA kinase: coaE (MJO54_10310).

Further reactions:
  3-Aminopropanal => beta-Alanine. 3-Aminopropanal + NAD+ + H2O <=> beta-Alanine + NADH + H+ (R00904, EC 1.2.1.3). Catalysed by aldehyde dehydrogenase (NAD+): MJO54_15770, MJO54_22975, MJO54_19150, MJO54_19595, MJO54_19820, MJO54_20255, MJO54_01000.
  Pantetheine 4'-phosphate <=> Dephospho-CoA. Dephospho-CoA + H2O <=> Pantetheine 4'-phosphate + AMP (R03036, EC 3.6.1.9). Catalysed by nucleoside triphosphate diphosphatase: MJO54_05540.
  CoA + Apo-[acyl-carrier protein] => Acyl-carrier protein + Adenosine 3',5'-bisphosphate. CoA + Apo-[acyl-carrier protein] <=> Adenosine 3',5'-bisphosphate + Acyl-carrier protein (R01625, EC 2.7.8.7). Catalysed by holo-[acyl-carrier protein] synthase: MJO54_07495.
  Pyruvate => (S)-2-Acetolactate. (S)-2-Acetolactate + CO2 <=> 2 Pyruvate (R00226, EC 2.2.1.6). Catalysed by acetolactate synthase I/II/III large subunit: MJO54_15530, MJO54_03450, MJO54_09055, MJO54_04055; acetolactate synthase I/III small subunit: ilvN (MJO54_15525).
  (S)-2-Acetolactate => (R)-2,3-Dihydroxy-3-methylbutanoate. (R)-2,3-Dihydroxy-3-methylbutanoate + NADP+ <=> (S)-2-Acetolactate + NADPH + H+ (R04439, EC 1.1.1.86). Catalysed by ketol-acid reductoisomerase: ilvC (MJO54_15520).
  (R)-2,3-Dihydroxy-3-methylbutanoate => 3-Methyl-2-oxobutanoic acid. (R)-2,3-Dihydroxy-3-methylbutanoate <=> 3-Methyl-2-oxobutanoic acid + H2O (R04441, EC 4.2.1.9). Catalysed by dihydroxy-acid dehydratase: ilvD (MJO54_00820).
  Pantetheine => Pantetheine 4'-phosphate. ATP + Pantetheine <=> ADP + Pantetheine 4'-phosphate (R02971, EC 2.7.1.33). Catalysed by type I pantothenate kinase: coaA; type III pantothenate kinase: MJO54_21105.
  N-((R)-Pantothenoyl)-L-cysteine => (R)-4'-Phosphopantothenoyl-L-cysteine. ATP + N-((R)-Pantothenoyl)-L-cysteine <=> ADP + (R)-4'-Phosphopantothenoyl-L-cysteine (R04391, EC 2.7.1.33). Catalysed by type I pantothenate kinase: coaA; type III pantothenate kinase: MJO54_21105.

Compounds on the reference map, across all species:
CoA; Pyruvate; L-Aspartate; Adenosine 3',5'-bisphosphate; L-Cysteine; beta-Alanine; Uracil; 3-Methyl-2-oxobutanoic acid; L-Valine; Acyl-carrier protein; 5,6-Dihydrouracil; (R)-Pantoate; Spermine; Pantetheine; Pantothenate; Dephospho-CoA; 2-Dehydropantoate; (R)-4-Dehydropantoate; (R)-3,3-Dimethylmalate; Pantetheine 4'-phosphate; 3-Ureidopropionate; D-4'-Phosphopantothenate; Apo-[acyl-carrier protein]; N-((R)-Pantothenoyl)-L-cysteine; (R)-2,3-Dihydroxy-3-methylbutanoate; (R)-4'-Phosphopantothenoyl-L-cysteine; 3-Aminopropanal; Pantothenol; (S)-2-Acetolactate; (R)-4-Phosphopantoate

Modules complete in this genome:
  Valine/isoleucine biosynthesis, pyruvate => valine / 2-oxobutanoate => isoleucine (M00019)
  Pantothenate biosynthesis, valine/L-aspartate => pantothenate (M00119)
  Coenzyme A biosynthesis, pantothenate => CoA (M00120)

Related pathways:
  Glycolysis / Gluconeogenesis; Pyrimidine metabolism; Alanine, aspartate and glutamate metabolism; Cysteine and methionine metabolism; Arginine and proline metabolism; beta-Alanine metabolism; Propanoate metabolism
